Protein export - Mycteria americana (wood stork)
KEGG pathway mame03060
Organism: Mycteria americana (wood stork) (Eukaryotes > Animals > Birds > other Neoaves)
Projected from a reference pathway through KEGG orthologs, so not all of it need apply to this organism.
Only part of this genome's gene assignments is listed here.
Class: Genetic Information Processing > Folding, sorting and degradation

Genes
* GET3 (142421293): arsenite/tail-anchored protein-transporting ATPase [K01551; EC 7.3.2.7, 7.3.-.-]
* SRP14 (142410441): signal recognition particle subunit SRP14 [K03104]
* SRP19 (142421735): signal recognition particle subunit SRP19 [K03105]
* 142410489: signal recognition particle subunit SRP54 [K03106; EC 3.6.5.4]
* SRP68 (142417626): signal recognition particle subunit SRP68 [K03107]
* SRP72 (142409259): signal recognition particle subunit SRP72 [K03108]
* UBA7 (142415422): signal recognition particle subunit SRP72 [K03108]
* SRP9 (142407263): signal recognition particle subunit SRP9 [K03109]
* OXA1L (142404229): YidC/Oxa1 family membrane protein insertase [K03217]
* SEC61G (142405755): protein transport protein SEC61 subunit gamma and related proteins [K07342]
* SEC61B (142405977): protein transport protein SEC61 subunit beta [K09481]
* HSPA5 (142418252): endoplasmic reticulum chaperone BiP [K09490; EC 5.6.1.10]
* SEC63 (142408235): translocation protein SEC63 [K09540]
* IMMP1L (142410114): mitochondrial inner membrane protease subunit 1 [K09647; EC 3.4.21.-]
* IMMP2L (142405864): mitochondrial inner membrane protease subunit 2 [K09648; EC 3.4.21.-]
* SEC61A1 (142415409): protein transport protein SEC61 subunit alpha [K10956]
* SEC61A2 (142420187): protein transport protein SEC61 subunit alpha [K10956]
* SRPRB (142412435): signal recognition particle receptor subunit beta [K12272]
* SEC62 (142412143): translocation protein SEC62 [K12275]
* SPCS1 (142415651): signal peptidase complex subunit 1 [K12946; EC 3.4.-.-]
* SPCS2 (142404475): signal peptidase complex subunit 2 [K12947; EC 3.4.-.-]
* SPCS3 (142409130): signal peptidase complex subunit 3 [K12948; EC 3.4.-.-]
* SRPRA (142418897): signal recognition particle receptor subunit alpha [K13431]
* SGTA (142420455): small glutamine-rich tetratricopeptide repeat-containing protein alpha [K16365]
* GET4 (142415928): Golgi to ER traffic protein 4 [K23387]
* TMEM208 (142413808): SRP-independent targeting protein 2 [K27164]
